Pathway: Flagellar assembly - Kangiella profundi
KEGG pathway kpd02040
Organism: Kangiella profundi (Prokaryotes > Bacteria > other Gammaproteobacteria > Kangiella)
The steps and any description are KEGG's general ones. This genome's genes are matched to them by orthology.
Class: Cellular Processes > Cell motility

Genes
CW740_10205: RNA polymerase sigma factor RpoD [K03086]
rpoN (CW740_02935): RNA polymerase sigma-54 factor [K03092]
